# Cell cycle organisation > cell cycle control > regulation

Organism: Triticum aestivum
Source: MapMan bin assignment (PLAZA 5.0)

Cell cycle organisation > cell cycle control > regulation > MuvB/DREAM regulatory complexes (39):
- LOC123038812 (transcription factor E2FC)
- LOC123043118 (golgin subfamily A member 6-like protein 22)
- LOC123044131 (transcription factor-like protein DPB)
- LOC123045420 (transcription factor E2FA)
- LOC123048262 (transcription factor E2FC)
- LOC123051014 (golgin subfamily A member 6-like protein 22)
- LOC123053255 (transcription factor E2FA)
- LOC123060364 (protein ALWAYS EARLY 2)
- LOC123061886 (transcription factor-like protein DPB)
- LOC123062124 (protein tesmin/TSO1-like CXC 5)
- LOC123065596 (transcription factor-like protein DPB)
- LOC123068892 (protein ALWAYS EARLY 3)
- LOC123070848 (protein tesmin/TSO1-like CXC 5)
- LOC123077418 (protein ALWAYS EARLY 3)
- LOC123078985 (transcription factor-like protein DPB)
- LOC123079240 (protein tesmin/TSO1-like CXC 5)
- LOC123084908 (transcription factor-like protein DPB)
- LOC123093170 (transcription factor-like protein DPB)
- LOC123098440 (transcription factor-like protein DPB)
- LOC123101943 (protein ALWAYS EARLY 2)
- LOC123102977 (transcription factor E2FA)
- LOC123104720 (serine/threonine-protein kinase WNK4)
- LOC123110057 (protein ALWAYS EARLY 2)
- LOC123111126 (transcription factor E2FA)
- LOC123113006 (transcriptional regulatory protein AlgP)
- LOC123119065 (protein ALWAYS EARLY 2)
- LOC123119153 (transcription factor-like protein DPB)
- LOC123120121 (transcription factor E2FA)
- LOC123122518 (transcriptional regulatory protein AlgP)
- LOC123127442 (transcription factor E2FA)
- LOC123137255 (transcription factor E2FA)
- LOC123144532 (transcription factor E2FA)
- LOC123147849 (protein tesmin/TSO1-like CXC 5)
- LOC123158979 (protein tesmin/TSO1-like CXC 5)
- LOC123168266 (protein tesmin/TSO1-like CXC 5)
- LOC123180929 (transcription factor-like protein DPB)
- LOC123184318 (transcription factor E2FC)
- LOC123184807 (protein tesmin/TSO1-like CXC 5)
- LOC123189172 (transcription factor E2FA)

Cell cycle organisation > cell cycle control > regulation > key regulator (RBR) (6):
LOC100137000, LOC123085899, LOC123092099, LOC123097360, LOC123152064, LOC123165294

Cell cycle organisation > cell cycle control > regulation > transcription factor (DEL) (6):
LOC123128416 LOC123138286 LOC123145537 LOC123149418 LOC123164532 LOC780584

Cell cycle organisation > cell cycle control > regulation > regulatory kinase (WEE1) (3):
LOC123136123, LOC123143641, LOC123132102

Cell cycle organisation > cell cycle control > regulation > regulatory factor (FBL17) (6):
LOC123113244, LOC123119487, LOC123104944, LOC123102311, TraesCS5B03G0146100, LOC123122752

Cell cycle organisation > cell cycle control > regulation > regulatory helicase (RTEL) (3):
LOC123070031, LOC123061388, LOC123078488

Identifier: 13.1.2
Parent bin: Cell cycle organisation > cell cycle control
Child terms with annotated genes: Cell cycle organisation > cell cycle control > regulation > MuvB/DREAM regulatory complexes (39); Cell cycle organisation > cell cycle control > regulation > key regulator (RBR) (6); Cell cycle organisation > cell cycle control > regulation > transcription factor (DEL) (6); Cell cycle organisation > cell cycle control > regulation > regulatory kinase (WEE1) (3); Cell cycle organisation > cell cycle control > regulation > regulatory factor (FBL17) (6); Cell cycle organisation > cell cycle control > regulation > regulatory helicase (RTEL) (3)
